L-phenylalanine biosynthesis in Atlantibacter hermannii NBRC 105704

Class: Amino-acid biosynthesis. Proteins placed by automatic annotation (unreviewed entries).

Sub-pathway: phenylpyruvate from prephenate
Step 1 of 1: prephenate dehydratase (EC 4.2.1.51); chorismate mutase (EC 5.4.99.5). Genes: pheA (EH105704_15_00770, H5V657)
  prephenate + H(+) = 3-phenylpyruvate + CO2 + H2O [RHEA:21648]
  chorismate = prephenate [RHEA:13897]
